Alternate Carbon Metabolism in Actinomadura mexicana DSM 44485
Subsystem of EMBL GEMs Actinomadura mexicana DSM 44485, a genome-scale metabolic model of Actinomadura mexicana DSM 44485. It holds 115 reactions and 129 genes.
The model file names no subsystems; reactions are grouped by the subsystem or pathway that their identifiers have in BiGG, VMH, KEGG or MetaCyc, so a group may be only a fragment of its pathway.

reaction | equation | compartment | EC | gene rule | PMID
12PPDt: S-Propane-1,2-diol facilitated transport | (S)-Propane-1,2-diol [extracellular space] ⇌ (S)-Propane-1,2-diol [cytosol] | several | - | WP_089316126.1 or WP_089316616.1 | -
2HH24DDH1: 2hh24dd hydratase | H2O + 2-Hydroxyhepta-2-4-dienedioate → 2,4-Dihydroxyhept-2-enedioate | cytosol | - | WP_089316649.1 | -
DHEDAA: 2,4-dihydroxyhept-2-ene-1,7-dioic acid aldolase | 2,4-Dihydroxyhept-2-enedioate → Pyruvate + Succinic semialdehyde | cytosol | 4.1.2.52 | WP_089309691.1 | -
3HCINNMH: 3-hydroxycinnamate hydroxylase | 3-hydroxycinnamic acid + H+ + NADH + O2 → 2,3-dihydroxicinnamic acid + H2O + NAD+ | cytosol | 1.14.13.127 | WP_089311879.1 or WP_089313093.1 | -
DHCINDO: 2,3-dihydroxycinnamate 1,2-dioxygenase | 2,3-dihydroxicinnamic acid + O2 → H+ + 2-hydroxy-6-ketononatrienedioate | cytosol | 1.13.11.16 | - | -
HKNTDH: 2-hydroxy-6-ketononotrienedioate hydrolase | H2O + 2-hydroxy-6-ketononatrienedioate → Fumarate + H+ + 2-Oxopent-4-enoate | cytosol | 3.7.1.14 | WP_089309896.1 | -
OP4ENH: 2-oxopent-4-enoate hydratase | H2O + 2-Oxopent-4-enoate → 4-Hydroxy-2-oxopentanoate | cytosol | 4.2.1.80 | WP_089316344.1 or WP_089316649.1 | -
HOPNTAL: 4-hydroxy-2-oxopentanoate aldolase | 4-Hydroxy-2-oxopentanoate → Acetaldehyde + Pyruvate | cytosol | 4.1.3.39 | WP_089316651.1 | -
ALDD2x: Aldehyde dehydrogenase (acetaldehyde, NAD) | Acetaldehyde + H2O + NAD+ → Acetate + 2 H+ + NADH | cytosol | 1.2.1.5 | WP_089310245.1 or WP_089310415.1 or WP_089311170.1 or WP_089315599.1 or WP_089315742.1 | -
3HPPPNH: 3-(3-hydroxy-phenyl)propionate hydroxylase | 3-(3-hydroxy-phenyl)propionate + H+ + NADH + O2 → 3-(2,3-Dihydroxyphenyl)propanoate + H2O + NAD+ | cytosol | 1.14.13.127 | WP_089311879.1 or WP_089313093.1 | -
HPPPNDO: 2,3-dihydroxypheylpropionate 1,2-dioxygenase | 3-(2,3-Dihydroxyphenyl)propanoate + O2 → H+ + 2-Hydroxy-6-oxonona-2,4-diene-1,9-dioate | cytosol | 1.13.11.16 | - | -
HKNDDH: 2-hydroxy-6-ketonona-2,4-dienedioic acid hydrolase | H2O + 2-Hydroxy-6-oxonona-2,4-diene-1,9-dioate → H+ + 2-Oxopent-4-enoate + Succinate | cytosol | 3.7.1.14 | WP_089309896.1 | -
OCOAT2r: 3-oxoacid CoA-transferase (Succinyl-CoA: 3-methylbutanoate) | Succinyl-CoA + 3-Methylbutanoic acid ⇌ Succinate + Isovaleryl-CoA | cytosol | - | - | -
VOR1b: 4-methyl-2-oxopentaoate dehydrogenase (ferredoxin) | 4-Methyl-2-oxopentanoate + CoA + Ferredoxin (oxidized form 4:2) ⇌ CO2 + H+ + Isovaleryl-CoA + Ferredoxin (reduced form 4:2) | cytosol | - | - | -
VOR3b: 3-methyl-2-oxopentanoate dehydrogenase (ferredoxin) | (S)-3-Methyl-2-oxopentanoate + CoA + Ferredoxin (oxidized form 4:2) ⇌ CO2 + H+ + 2-Methylbutanoyl-CoA + Ferredoxin (reduced form 4:2) | cytosol | - | - | -
PPCSCT: Propanoyl-CoA: succinate CoA-transferase | Propanoyl-CoA + Succinate → Propionate (n-C3:0) + Succinyl-CoA | cytosol | 2.8.3.1 | WP_089316663.1 | -
ACCOAL: Acetate-CoA ligase (ADP-forming) | ATP + CoA + Propionate (n-C3:0) → ADP + Phosphate + Propanoyl-CoA | cytosol | 6.2.1.13 | WP_089315954.1 | -
PTA2: Phosphate acetyltransferase | Phosphate + Propanoyl-CoA → CoA + Propanoyl phosphate | cytosol | 2.3.1.8 | - | -
PPAKr: Propionate kinase | ADP + Propanoyl phosphate ⇌ ATP + Propionate (n-C3:0) | cytosol | 2.7.2.15 | WP_089311309.1 | -
MMM: Methylmalonyl-CoA mutase | Succinyl-CoA → (S)-Methylmalonyl-CoA | cytosol | - | WP_089313462.1 | -
MME: Methylmalonyl-CoA epimerase | (R)-Methylmalonyl-CoA ⇌ (S)-Methylmalonyl-CoA | cytosol | 5.1.99.1 | WP_089310057.1 or WP_089314695.1 | -
MMM2: Methylmalonyl-CoA mutase | Succinyl-CoA → (R)-Methylmalonyl-CoA | cytosol | 5.4.99.2 | WP_089313462.1 or (WP_089316157.1 and WP_089316158.1) | -
5DGLCNR: 5-dehydro-D-gluconate reductase | 5-Dehydro-D-gluconate + H+ + NADPH ⇌ D-Gluconate + NADP+ | cytosol | 1.1.1.69 | WP_089314223.1 | -
GNK: Gluconokinase | ATP + D-Gluconate → 6-Phospho-D-gluconate + ADP + H+ | cytosol | 2.7.1.12 | WP_089310040.1 | -
AB6PGH: Arbutin 6-phosphate glucohydrolase | Arbutin 6-phosphate + H2O → D-Glucose 6-phosphate + Hydroquinone | cytosol | 3.2.1.86 | WP_089311974.1 or WP_089313636.1 | -
PGMT: Phosphoglucomutase | D-Glucose 1-phosphate ⇌ D-Glucose 6-phosphate | cytosol | 5.4.2.5 | WP_089312797.1 or WP_089315945.1 or WP_089316513.1 | -
TRE6PS: Alpha,alpha-trehalose-phosphate synthase (UDP-forming) | D-Glucose 6-phosphate + UDPglucose → H+ + Alpha,alpha'-Trehalose 6-phosphate + UDP | cytosol | 2.4.1.15 | WP_089314556.1 | -
TRE6PH: Trehalose-6-phosphate hydrolase | H2O + Alpha,alpha'-Trehalose 6-phosphate → D-Glucose 6-phosphate + D-Glucose | cytosol | 3.2.1.93 | WP_089313000.1 | -
XYLI2: Xylose isomerase | D-Glucose ⇌ D-Fructose | cytosol | 5.3.1.5 | WP_089317033.1 | -
HEX7: Hexokinase (D-fructose:ATP) | ATP + D-Fructose → ADP + D-Fructose 6-phosphate + H+ | cytosol | 2.7.1.4 | WP_089310134.1 | -
MAN6PI: Mannose-6-phosphate isomerase | D-Mannose 6-phosphate ⇌ D-Fructose 6-phosphate | cytosol | 5.3.1.8 | WP_089313669.1 or WP_089314772.1 or WP_089315628.1 | -
TRE6PP: Trehalose-phosphatase | H2O + Alpha,alpha'-Trehalose 6-phosphate → Phosphate + Trehalose | cytosol | 3.1.3.12 | WP_089312185.1 and WP_089313873.1 | -
MTI: Maltose trehalose isomerase | Trehalose ⇌ Maltose | cytosol | 5.4.99.16 | WP_089314496.1 or WP_089317112.1 | -
AMALT1: Amylomaltase (maltotriose) | Maltose + Maltotriose → D-Glucose + Maltotetraose | cytosol | 2.4.1.25 | WP_089309612.1 | -
AMALT2: Amylomaltase (maltotetraose) | Maltose + Maltotetraose → D-Glucose + Maltopentaose | cytosol | 2.4.1.25 | WP_089309612.1 | -
AMALT3: Amylomaltase (maltopentaose) | Maltose + Maltopentaose → D-Glucose + Maltohexaose | cytosol | 2.4.1.25 | WP_089309612.1 | -
AMALT4: Amylomaltase (maltohexaose) | Maltose + Maltohexaose → D-Glucose + Maltoheptaose | cytosol | 2.4.1.25 | WP_089309612.1 | -
MLTG5: Maltodextrin glucosidase (maltoheptaose) | H2O + Maltoheptaose → D-Glucose + Maltohexaose | cytosol | 3.2.1.20 | WP_089309713.1 or WP_089316421.1 | -
MLTG4: Maltodextrin glucosidase (maltohexaose) | H2O + Maltohexaose → D-Glucose + Maltopentaose | cytosol | 3.2.1.20 | WP_089309713.1 or WP_089316421.1 | -
MLTG3: Maltodextrin glucosidase (maltopentaose) | H2O + Maltopentaose → D-Glucose + Maltotetraose | cytosol | 3.2.1.74 | WP_089309713.1 or WP_089316421.1 | -
MLTG2: Maltodextrin glucosidase (maltotetraose) | H2O + Maltotetraose → D-Glucose + Maltotriose | cytosol | - | WP_089309713.1 or WP_089316421.1 | -
MLTG1: Maltodextrin glucosidase (maltotriose) | H2O + Maltotriose → D-Glucose + Maltose | cytosol | 3.2.1.20 | WP_089309713.1 or WP_089316421.1 | -
MOTS1: Maltooligosyltrehalose synthase (maltotetraose) | Maltotetraose → Maltosyltrehalose | cytosol | - | - | -
MOTH1: Maltooligosyltrehalose trehalohydrolase (maltosyltrehalose) | H2O + Maltosyltrehalose → Maltose + Trehalose | cytosol | - | WP_089314785.1 | -
MOTS2: Maltooligosyltrehalose synthase (maltopentaose) | Maltopentaose → Maltotriosyltrehalose | cytosol | - | - | -
MOTH2: Maltooligosyltrehalose trehalohydrolase (maltotriosyltrehalose) | H2O + Maltotriosyltrehalose → Maltotriose + Trehalose | cytosol | - | WP_089314785.1 | -
MOTS3: Maltooligosyltrehalose synthase (maltohexaose) | Maltohexaose → Maltotetraosyltrehalose | cytosol | - | - | -
MOTH3: Maltooligosyltrehalose trehalohydrolase (maltotetraosyltrehalose) | H2O + Maltotetraosyltrehalose → Maltotetraose + Trehalose | cytosol | - | WP_089314785.1 | -
MOTS4: Maltooligosyltrehalose synthase (maltoheptaose) | Maltoheptaose → Maltopentaosyltrehalose | cytosol | - | - | -
MOTH4: Maltooligosyltrehalose trehalohydrolase (maltopentaosyltrehalose) | H2O + Maltopentaosyltrehalose → Maltopentaose + Trehalose | cytosol | - | WP_089314785.1 | -
ACM6PH: N-acetylmuramate 6-phosphate hydrolase | N-acetylmuramate 6-phosphate + H2O → N-Acetyl-D-glucosamine 6-phosphate + D-Lactate | cytosol | 4.2.1.126 | WP_089315949.1 | -
AGDC: N-acetylglucosamine-6-phosphate deacetylase | N-Acetyl-D-glucosamine 6-phosphate + H2O → Acetate + D-Glucosamine 6-phosphate | cytosol | 3.5.1.25 | WP_089311251.1 | -
G6PDA: Glucosamine-6-phosphate deaminase | D-Glucosamine 6-phosphate + H2O → D-Fructose 6-phosphate + Ammonium | cytosol | 3.5.99.6 | WP_089311976.1 | -
ALCD1: Alcohol dehydrogenase (methanol) | Methanol + NAD+ ⇌ Formaldehyde + H+ + NADH | cytosol | 1.1.1.244 | WP_089313284.1 | -
ALCD19: Alcohol dehydrogenase (glycerol) | D-Glyceraldehyde + H+ + NADH ⇌ Glycerol + NAD+ | cytosol | 1.1.1.72 | WP_089311782.1 or WP_089313284.1 or WP_089314296.1 | -
GLYK: Glycerol kinase | ATP + Glycerol → ADP + Glycerol 3-phosphate + H+ | cytosol | 2.7.1.30 | WP_089316614.1 or WP_089317111.1 | -
G3PT: Glycerol-3-phosphatase | Glycerol 3-phosphate + H2O → Glycerol + Phosphate | cytosol | 3.1.3.21 | WP_089312380.1 or WP_089315945.1 | -
ALCD4: Alcohol dehydrogenase (butanol) | NAD+ + Butanol ⇌ Butanal + H+ + NADH | cytosol | 1.1.1, 1.1.1.- | WP_089313284.1 | -
ALDD4: Aldehyde dehydrogenase (butanal, NAD) | Butanal + H2O + NAD+ → Butyrate (n-C4:0) + 2 H+ + NADH | cytosol | - | WP_089311170.1 | -
ALDD19xr: Aldehyde dehydrogenase (phenylacetaldehyde, NAD) | H2O + NAD+ + Phenylacetaldehyde ⇌ 2 H+ + NADH + Phenylacetic acid | cytosol | 1.2.1.5 | WP_089310245.1 or WP_089310410.1 or WP_089311783.1 | -
PACCOAL: Phenylacetate-CoA ligase | ATP + CoA + Phenylacetic acid → AMP + Phenylacetyl-CoA + Diphosphate | cytosol | 6.2.1.30 | WP_089310233.1 | -
PACCOAE: Ring 1,2-phenylacetyl-CoA epoxidase (NADPH) | H+ + NADPH + O2 + Phenylacetyl-CoA → H2O + NADP+ + Ring 1,2-epoxyphenylacetyl-CoA | cytosol | - | (WP_089309894.1 and WP_089315752.1 and WP_089315753.1 and WP_089315855.1 and WP_089315856.1) or (WP_089315752.1 and WP_089315753.1 and WP_089315754.1 and WP_089315855.1 and WP_089315856.1) | -
REPHACCOAI: Ring 1,2-epoxyphenylacetyl-CoA isomerase (oxepin-CoA forming) | Ring 1,2-epoxyphenylacetyl-CoA ⇌ 2-oxepin-2(3H)-ylideneacetyl-CoA | cytosol | - | WP_089314489.1 | -
OXCOAHDH: Oxepin-CoA hydrolase/ 3-oxo-5,6-dehydrosuberyl-CoA semialdehyde dehydrogenase (NADP+) | 2-oxepin-2(3H)-ylideneacetyl-CoA + 2 H2O + NADP+ → 3-oxo-5,6-dehydrosuberyl-CoA + 2 H+ + NADPH | cytosol | - | WP_089315596.1 | -
OXDHCOAT: 3-oxo-5,6-dehydrosuberyl-CoA thiolase | 3-oxo-5,6-dehydrosuberyl-CoA + CoA → 2,3-dehydroadipyl-CoA + Acetyl-CoA | cytosol | 2.3.1.223 | WP_089311711.1 and WP_089314489.1 | -
DHACOAH: 2,3-dehydroadipyl-CoA hydratase | 2,3-dehydroadipyl-CoA + H2O ⇌ (3S)-3-Hydroxyadipyl-CoA | cytosol | 4.2.1.17 | WP_089310208.1 or WP_089311148.1 or WP_089313828.1 | -
HADPCOADH3: 3-hydroxyadipyl-CoA dehydrogenase (NAD+) | (3S)-3-Hydroxyadipyl-CoA + NAD+ ⇌ H+ + NADH + 3-Oxoadipyl-CoA | cytosol | 1.1.1.35 | WP_089316465.1 | -
HXCT: Acetyl-CoA:hexanoate-CoA transferase | Acetyl-CoA + Hexanoate (n-C6:0) → Acetate + Hexanoyl-CoA (n-C6:0CoA) | cytosol | 2.8.3.8 | - | -
ALLTAMH: Allantoate amidohydrolase | Allantoate + 2 H+ + 2 H2O → CO2 + 2 Ammonium + (-)-Ureidoglycolate | cytosol | 3.5.3.9 | WP_089314237.1 | -
ARAI: L-arabinose isomerase | L-Arabinose ⇌ L-Ribulose | cytosol | 5.3.1.4 | WP_089316133.1 | -
RBK_L1: L-ribulokinase (L-ribulose) | ATP + L-Ribulose → ADP + H+ + L-Ribulose 5-phosphate | cytosol | 2.7.1.16 | WP_089316135.1 | -
RBP4E: L-ribulose-phosphate 4-epimerase | L-Ribulose 5-phosphate ⇌ D-Xylulose 5-phosphate | cytosol | 5.1.3.4 | WP_089316134.1 or WP_089316222.1 | -
ARGDr: Arginine deiminase | L-Arginine + H2O → L-Citrulline + Ammonium | cytosol | 3.5.3.6 | WP_089309946.1 or WP_089310924.1 or WP_089313333.1 | -
BGLA1: 6-phospho-beta-glucosidase | H2O + 6pgg c → D-Glucose 6-phosphate + D-Glucose | cytosol | - | WP_089311974.1 | -
CDGUNPD: 3,5-cyclic-nucleotide phosphodiesterase | H2O + Cyclic diguanosine monophosphate → H+ + 5-Phosphoguanylyl(3->5)guanosine | cytosol | - | WP_089312974.1 or WP_089312978.1 or WP_089314207.1 or WP_089314392.1 or WP_089314618.1 or WP_089314620.1 | -
CYTDH: Cytidine hydrolase | Cytidine + H2O → Cytosine + D-Ribose | cytosol | 3.2.2.8 | WP_089314991.1 | -
RBK: Ribokinase | ATP + D-Ribose → ADP + H+ + Alpha-D-Ribose 5-phosphate | cytosol | 2.7.1.15 | WP_089312136.1 or WP_089313801.1 or WP_089315346.1 | -
DDGLK: 2-dehydro-3-deoxygluconokinase | 2-Dehydro-3-deoxy-D-gluconate + ATP → 2-Dehydro-3-deoxy-D-gluconate 6-phosphate + ADP + H+ | cytosol | 2.7.1.45 | WP_089312136.1 | -
DRBK: Deoxyribokinase | ATP + Deoxyribose → 2-Deoxy-D-ribose 5-phosphate + ADP + H+ | cytosol | 2.7.1.15 | WP_089313801.1 | -
DRPA: Deoxyribose-phosphate aldolase | 2-Deoxy-D-ribose 5-phosphate → Acetaldehyde + Glyceraldehyde 3-phosphate | cytosol | 4.1.2.4 | WP_089311169.1 | -
DTARTD: D(-)-tartrate dehydratase | D-tartrate → H2O + Oxaloacetate | cytosol | 4.2.1.81 | WP_089311070.1 or WP_089311410.1 | -
FORCT: Formyl-CoA Transferase | Formyl-CoA + Oxalate ⇌ Formate + Oxalyl-CoA | cytosol | 2.8.3.16 | WP_089313475.1 | -
FRUK: Fructose-1-phosphate kinase | ATP + D-Fructose 1-phosphate → ADP + D-Fructose 1,6-bisphosphate + H+ | cytosol | 2.7.1.56 | WP_089311977.1 | -
GLCRD: Glucarate dehydratase | D-Glucarate → 5-Dehydro-4-deoxy-D-glucarate + H2O | cytosol | 4.2.1.40 | WP_089310244.1 or WP_089314332.1 | -
GLCRAL: 5-dehydro-4-deoxyglucarate aldolase | 5-Dehydro-4-deoxy-D-glucarate → 2-Hydroxy-3-oxopropanoate + Pyruvate | cytosol | 4.1.2.20 | WP_089309691.1 | -
HPYRI: Hydroxypyruvate isomerase | Hydroxypyruvate ⇌ 2-Hydroxy-3-oxopropanoate | cytosol | 5.3.1.22 | - | -
TRSARr: Tartronate semialdehyde reductase | 2-Hydroxy-3-oxopropanoate + H+ + NADH ⇌ (R)-Glycerate + NAD+ | cytosol | 1.1.1.60 | WP_089312916.1 or WP_089312931.1 | -
HPYRRx: Hydroxypyruvate reductase (NADH) | H+ + Hydroxypyruvate + NADH → (R)-Glycerate + NAD+ | cytosol | 1.1.1.81 | WP_089310548.1 | -
HPYRRy: Hydroxypyruvate reductase (NADPH) | H+ + Hydroxypyruvate + NADPH → (R)-Glycerate + NADP+ | cytosol | 1.1.1.81 | WP_089310548.1 | -
INOSR: Ketoinositol reductase | Myo-Inositol + NADP+ ⇌ H+ + NADPH + 2-Inosose | cytosol | - | WP_089310500.1 | -
LACZ: B-galactosidase | H2O + Lactose → D-Galactose + D-Glucose | cytosol | 3.2.1.23 | WP_089310376.1 or WP_089313841.1 | -
GALKr: Galactokinase | ATP + D-Galactose ⇌ ADP + Alpha-D-Galactose 1-phosphate + H+ | cytosol | 2.7.1.6 | WP_089314834.1 | -
LACZpp: B-galactosidase | H2O + Lactose → D-Galactose + D-Glucose | periplasm | 3.2.1.23 | WP_089313838.1 or WP_089313841.1 | -
PGLYCP: Phosphoglycolate phosphatase | 2-Phosphoglycolate + H2O → Glycolate + Phosphate | cytosol | 3.1.3.18 | WP_089310406.1 or WP_089312797.1 or WP_089316652.1 or WP_089316725.1 | -
GLYCTO2: Glycolate oxidase | Glycolate + Ubiquinone-8 → Glyoxylate + Ubiquinol-8 | cytosol | - | WP_089313812.1 or (WP_089312718.1 and WP_089312719.1 and WP_089316697.1) | -
GLYCTO3: Glycolate oxidase | Glycolate + Menaquinone 8 → Glyoxylate + Menaquinol 8 | cytosol | - | WP_089313812.1 or (WP_089312718.1 and WP_089312719.1 and WP_089316697.1) | -
GLYCTO4: Glycolate oxidase | 2-Demethylmenaquinone 8 + Glycolate → 2-Demethylmenaquinol 8 + Glyoxylate | cytosol | - | WP_089313812.1 or (WP_089312718.1 and WP_089312719.1 and WP_089316697.1) | -
PMANM: Phosphomannomutase | D-Mannose 1-phosphate ⇌ D-Mannose 6-phosphate | cytosol | 5.4.2.8 | WP_089314813.1 or WP_089314920.1 or WP_089315628.1 or WP_089315917.1 | -
MN6PP: Mannose 6-phosphate phosphatase | H2O + D-Mannose 6-phosphate → D-Mannose + Phosphate | cytosol | - | WP_089313423.1 | -
HEX4: Hexokinase (D-mannose:ATP) | ATP + D-Mannose → ADP + H+ + D-Mannose 6-phosphate | cytosol | 2.7.1.7 | WP_089310134.1 | -
RMI: L-rhamnose isomerase | L-Rhamnose ⇌ L-Rhamnulose | cytosol | 5.3.1.14 | WP_089315334.1 | -
RMK: Rhamnulokinase | ATP + L-Rhamnulose → ADP + H+ + L-Rhamnulose 1-phosphate | cytosol | 2.7.1.5 | WP_089315324.1 | -
RMPA: Rhamnulose-1-phosphate aldolase | L-Rhamnulose 1-phosphate ⇌ Dihydroxyacetone phosphate + L-Lactaldehyde | cytosol | 4.1.2.19 | - | -
LCADi: Lactaldehyde dehydrogenase | H2O + L-Lactaldehyde + NAD+ → 2 H+ + L-Lactate + NADH | cytosol | 1.2.1.22 | WP_089310410.1 or WP_089310415.1 or WP_089311170.1 or WP_089314296.1 | -
SUCR: Sucrose hydrolyzing enzyme | H2O + Sucrose → D-Fructose + D-Glucose | cytosol | 3.2.1.48 | WP_089309713.1 | -
UDPG4E: UDPglucose 4-epimerase | UDPglucose ⇌ UDPgalactose | cytosol | 5.1.3.2 | WP_089309731.1 or WP_089310168.1 or WP_089313127.1 or WP_089313149.1 or WP_089314282.1 or WP_089314393.1 or WP_089314674.1 or WP_089314833.1 or WP_089315538.1 or WP_089316032.1 | -
URIH: Uridine hydrolase | H2O + Uridine → D-Ribose + Uracil | cytosol | 3.2.2.3 | WP_089314991.1 | -
XYLI1: Xylose isomerase | D-Xylose ⇌ D-Xylulose | cytosol | 5.3.1.5 | WP_089317033.1 | -
XYLK: Xylulokinase | ATP + D-Xylulose → ADP + H+ + D-Xylulose 5-phosphate | cytosol | 2.7.1.17 | WP_089316639.1 or WP_089316640.1 or WP_089317034.1 | -
XYLK2: L-xylulokinase | ATP + L-Xylulose → ADP + H+ + L-Xylulose 5-phosphate | cytosol | 2.7.1.53 | - | -
X5PL3E: L-xylulose 5-phosphate 3-epimerase | L-Xylulose 5-phosphate → L-Ribulose 5-phosphate | cytosol | 5.1.3.22 | WP_089316222.1 | -
GGGABADr: Gamma-glutamyl-gamma aminobutyric acid dehydrogenase | Gamma-glutamyl-gamma-butyraldehyde + H2O + NADP+ ⇌ Gamma-glutamyl-gamma aminobutyric acid + 2 H+ + NADPH | cytosol | 1.2.1.- | WP_089310415.1 | -
GGGABAH: Gamma-glutamyl-gamma-aminobutyric acid hydrolase | Gamma-glutamyl-gamma aminobutyric acid + H2O → 4-Aminobutanoate + L-Glutamate | cytosol | 3.5.1.94 | - | -
GGPTRCS: Gamma glutamyl putrescine synthase | ATP + L-Glutamate + Putrescine → ADP + Gamma-glutamyl-putrescine + H+ + Phosphate | cytosol | 6.3.1.11 | - | -
GGPTRCO: Gamma glutamyl putrescine oxidase | Gamma-glutamyl-putrescine + H2O + O2 → Gamma-glutamyl-gamma-butyraldehyde + Hydrogen peroxide + Ammonium | cytosol | - | WP_089312847.1 | -